Organism: Actinidia chinensis
Source: MapMan bin assignment (PLAZA 5.0)

Genes assigned to this bin (1):
- Actinidia07464

MapMan bin: Protein homeostasis > ubiquitin-proteasome system > ubiquitin-fold protein conjugation > Cullin-based ubiquitylation complexes > CUL4-DDB1 E3 ubiquitin ligase complexes > core adapter component DDB1
Identifier: 19.2.2.8.3.2
Parent bin: Protein homeostasis > ubiquitin-proteasome system > ubiquitin-fold protein conjugation > Cullin-based ubiquitylation complexes > CUL4-DDB1 E3 ubiquitin ligase complexes
